MapMan bin: Chromatin organisation > nucleosome remodeling > other chromatin remodeling activities > SSO1653-like group > chromatin remodeling factor (ERCC6)
Species: Dioscorea dumetorum
Database: MapMan bin assignment (PLAZA 5.0)
Identifier: 12.4.8.2.3
Parent bin: Chromatin organisation > nucleosome remodeling > other chromatin remodeling activities > SSO1653-like group

Genes assigned to this bin (5):
DDU445G0162, DDU606G0065, DDU693G0641, DDU723G0005, DDU806G0004
